Organism: Desulfallas thermosapovorans DSM 6562. Proteins placed by automatic annotation (unreviewed entries).

Sub-pathway: (R)-pantoate from 3-methyl-2-oxobutanoate
Step 1 of 2: 3-methyl-2-oxobutanoate hydroxymethyltransferase (EC 2.1.2.11). Genes: panB (LX24_00054, A0A5S4ZXM7)
  (6R)-5,10-methylene-5,6,7,8-tetrahydrofolate + 3-methyl-2-oxobutanoate + H2O = 2-dehydropantoate + (6S)-5,6,7,8-tetrahydrofolate [RHEA:11824]

Sub-pathway: beta-alanine from L-aspartate
Step 1 of 1: aspartate 1-decarboxylase (EC 4.1.1.11). Genes: panD (LX24_02269, A0A5S4ZPA0)
  L-aspartate + H(+) = beta-alanine + CO2 [RHEA:19497]

Sub-pathway: (R)-pantothenate from (R)-pantoate and beta-alanine
Step 1 of 1: pantoate--beta-alanine ligase (AMP-forming) (EC 6.3.2.1). Genes: panC (LX24_02268, A0A5S4ZPA5)
  (R)-pantoate + beta-alanine + ATP = (R)-pantothenate + AMP + diphosphate + H(+) [RHEA:10912]

Pathway: (R)-pantothenate biosynthesis (cofactor biosynthesis) in Desulfallas thermosapovorans DSM 6562.
